CTP biosynthesis via salvage pathway in Anaerobacillus isosaccharinicus

Class: Pyrimidine metabolism. Proteins placed by automatic annotation (unreviewed entries).

Sub-pathway: CTP from cytidine
Step 1 of 3: uridine/cytidine kinase (EC 2.7.1.48). Genes: udk (AWH56_000840, A0A1S2LRS0)
  uridine + ATP = UMP + ADP + H(+) [RHEA:16825]
  cytidine + ATP = CMP + ADP + H(+) [RHEA:24674]
